A KEGG organism pathway
Organism: Anaerotignum propionicum (Prokaryotes > Bacteria > Clostridia > Anaerotignum)
Derived from the reference map by orthology, which does not show that the pathway is active here.

## Reaction sequence 1
1) L-Aspartate => 4-Phospho-L-aspartate. ATP + L-Aspartate <=> ADP + 4-Phospho-L-aspartate (R00480, EC 2.7.2.4). Catalysed by aspartate kinase: lysC (CPRO_04620), yclM (CPRO_20190).
2) 4-Phospho-L-aspartate => L-Aspartate 4-semialdehyde. L-Aspartate 4-semialdehyde + Orthophosphate + NADP+ <=> 4-Phospho-L-aspartate + NADPH + H+ (R02291, EC 1.2.1.11). Catalysed by aspartate-semialdehyde dehydrogenase: asd (CPRO_07140).
3) L-Aspartate 4-semialdehyde <=> L-Homoserine. L-Homoserine + NAD+ <=> L-Aspartate 4-semialdehyde + NADH + H+ (R01773, EC 1.1.1.3). Catalysed by homoserine dehydrogenase: hom (CPRO_10380). Alternatively: L-Homoserine + NADP+ <=> L-Aspartate 4-semialdehyde + NADPH + H+ (R01775, EC 1.1.1.3). Catalysed by homoserine dehydrogenase: hom.
4) L-Homoserine => O-Phospho-L-homoserine. ATP + L-Homoserine <=> ADP + O-Phospho-L-homoserine (R01771, EC 2.7.1.39). Catalysed by homoserine kinase: thrB (CPRO_04610).
5) O-Phospho-L-homoserine => L-Threonine. O-Phospho-L-homoserine + H2O <=> L-Threonine + Orthophosphate (R01466, EC 4.2.3.1). Catalysed by threonine synthase: thrC (CPRO_05300).

## Reaction sequence 2
1) 3-Phospho-D-glycerate <=> 3-Phosphonooxypyruvate. 3-Phospho-D-glycerate + NAD+ <=> 3-Phosphonooxypyruvate + NADH + H+ (R01513, EC 1.1.1.95). Catalysed by D-3-phosphoglycerate dehydrogenase / 2-oxoglutarate reductase: serA (CPRO_29330).
2) 3-Phosphonooxypyruvate <=> O-Phospho-L-serine. O-Phospho-L-serine + 2-Oxoglutarate <=> 3-Phosphonooxypyruvate + L-Glutamate (R04173, EC 2.6.1.52). Catalysed by phosphoserine aminotransferase: serC (CPRO_29320).
3) O-Phospho-L-serine => L-Serine. O-Phospho-L-serine + H2O <=> L-Serine + Orthophosphate (R00582, EC 3.1.3.3). Catalysed by phosphoserine phosphatase: pspA (CPRO_25420).

## Reaction sequence 3
1) Glycine + Lipoylprotein <=> [Protein]-S8-aminomethyldihydrolipoyllysine + CO2 (R03425, EC 1.4.4.2). Catalysed by glycine cleavage system P protein (glycine dehydrogenase) subunit 2: gcvPB (CPRO_11670).
2) [Protein]-S8-aminomethyldihydrolipoyllysine + Tetrahydrofolate <=> Dihydrolipoylprotein + 5,10-Methylenetetrahydrofolate + Ammonia (R04125, EC 2.1.2.10). Catalysed by glycine cleavage system T protein (aminomethyltransferase): gcvT (CPRO_11630).
3) Dihydrolipoylprotein => Lipoylprotein. Dihydrolipoylprotein + NAD+ <=> Lipoylprotein + NADH + H+ (R03815, EC 1.8.1.4). Catalysed by dihydrolipoyl dehydrogenase: lpd_1 (CPRO_10480), pdhD_1 (CPRO_11680), lpd_2 (CPRO_22110), pdhD_2 (CPRO_23370).
4) From the substrate of step 2: Glycine + Tetrahydrofolate => Ammonia + 5,10-Methylenetetrahydrofolate. Glycine + Tetrahydrofolate + NAD+ <=> 5,10-Methylenetetrahydrofolate + Ammonia + CO2 + NADH + H+ (R01221, EC 1.4.1.27). Catalysed by glycine cleavage system P protein (glycine dehydrogenase) subunit 2: gcvPB; dihydrolipoyl dehydrogenase: lpd_1, pdhD_1, lpd_2, pdhD_2; glycine cleavage system T protein (aminomethyltransferase): gcvT; glycine cleavage system H protein: gcvH (CPRO_11640).

## Further reactions
* Glycine <=> L-Serine. 5,10-Methylenetetrahydrofolate + Glycine + H2O <=> Tetrahydrofolate + L-Serine (R00945, EC 2.1.2.1). Catalysed by glycine hydroxymethyltransferase: glyA (CPRO_12030).
* L-Serine => Pyruvate. L-Serine <=> Pyruvate + Ammonia (R00220, EC 4.3.1.17, 4.3.1.19). Catalysed by L-serine dehydratase: sdhA (CPRO_20460), sdhB (CPRO_20470); threonine dehydratase: tdcB (CPRO_03900).
* L-Threonine <=> Glycine. L-Threonine <=> Glycine + Acetaldehyde (R00751, EC 4.1.2.48). Catalysed by threonine aldolase: ltaE (CPRO_28100).
* Glycine <=> L-2-Amino-3-oxobutanoic acid. Acetyl-CoA + Glycine <=> CoA + L-2-Amino-3-oxobutanoic acid (R00371, EC 2.3.1.29). Catalysed by glycine C-acetyltransferase: CPRO_03070.
* Glycine <=> L-Allothreonine. L-Allothreonine <=> Glycine + Acetaldehyde (R06171, EC 4.1.2.48). Catalysed by threonine aldolase: ltaE.
* L-Threonine => 2-Oxobutanoate. L-Threonine <=> 2-Oxobutanoate + Ammonia (R00996, EC 4.3.1.19). Catalysed by threonine dehydratase: tdcB.
* L-Threonine => L-2-Amino-3-oxobutanoic acid. L-Threonine + NAD+ <=> L-2-Amino-3-oxobutanoic acid + NADH + H+ (R01465, EC 1.1.1.103). Catalysed by threonine 3-dehydrogenase: tdh (CPRO_20270).
* D-Serine <=> Pyruvate. D-Serine <=> Pyruvate + Ammonia (R00221, EC 4.3.1.18). Catalysed by D-serine dehydratase: dsdA (CPRO_21900).
* L-Serine => Phosphatidylserine. CDP-diacylglycerol + L-Serine <=> CMP + Phosphatidylserine (R01800, EC 2.7.8.8). Catalysed by CDP-diacylglycerol---serine O-phosphatidyltransferase: CPRO_15820.
* L-Serine => L-Tryptophan. L-Serine + Indoleglycerol phosphate <=> L-Tryptophan + D-Glyceraldehyde 3-phosphate + H2O (R02722, EC 4.2.1.20). Catalysed by tryptophan synthase alpha chain: trpA (CPRO_25670); tryptophan synthase beta chain: trpB_2 (CPRO_25680); tryptophan synthase beta chain: trpB_1 (CPRO_02500).
* D-Glycerate => 2-Phospho-D-glycerate. D-Glycerate + ATP <=> 2-Phospho-D-glycerate + ADP (R08572, EC 2.7.1.165). Catalysed by glycerate 2-kinase: CPRO_12720.
* 2-Phospho-D-glycerate <=> 3-Phospho-D-glycerate (R01518, EC 5.4.2.12). Catalysed by 2,3-bisphosphoglycerate-independent phosphoglycerate mutase: gpmI (CPRO_25020).

The pathway described above: Glycine, serine and threonine metabolism - Anaerotignum propionicum
KEGG pathway cpro00260
Class: Metabolism > Amino acid metabolism

Serine is derived from 3-phospho-D-glycerate, an intermediate of glycolysis, and glycine is derived from serine. Threonine is an essential amino acid, which animals cannot synthesize. In bacteria and plants, threonine is derived from aspartate.

## Modules complete in this genome
* Serine biosynthesis, glycerate-3P => serine (M00020)
* Threonine biosynthesis, aspartate => homoserine => threonine (M00018)
